Organism: Oryza brachyantha
Source: MapMan bin assignment (PLAZA 5.0)

Arp2/3 polymerization initiation complex (8):
- LOC102702120 (actin-related protein 3-like)
- LOC102704235 (actin-related protein 2/3 complex subunit 2B-like)
- LOC102705784 (actin-related protein 2/3 complex subunit 3)
- LOC102711476 (actin-related protein 2/3 complex subunit 2A)
- LOC102713760 (actin-related protein 2)
- LOC102717494 (actin-related protein 3)
- LOC102719460 (actin-related protein 2/3 complex subunit 1B-like)
- OB11G23050

SCAR/WAVE ARP2/3-activating complex (10):
- LOC102716088 (probable protein ABIL1)
- LOC102699740 (putative protein ABIL2)
- LOC102708840 (probable protein ABIL3)
- LOC102700599 (protein PIR)
- LOC102709104 (probable protein NAP1)
- LOC102699788 (probable protein ABIL4)
- LOC102710684 (SCAR-like protein 1)
- OB03G24000
- LOC121054450 (SCAR-like protein 2)
- LOC102703167 (probable protein ABIL5)

Profilin nucleation protein (4):
LOC102705919 LOC102715514 LOC102715239 OB01G15750

Fimbrin factor (3):
- LOC102710846 (fimbrin-5-like)
- LOC102722739 (fimbrin-4-like)
- OB01G27230

Villin factor (6):
- LOC102715743 (villin-2)
- LOC102720154 (villin-3)
- LOC102720235 (villin-1)
- OB04G31220
- OB04G31230
- OB08G16940

Formin filament elongation factor activities (17):
OB10G15390 OB07G23630 OB04G22370 OB10G10750 OB07G26500 OB04G10100 OB07G26200 LOC102716292 OB02G42590 OB09G23190 OB08G18150 OB01G49150 LOC102713716 OB04G14040 LOC102702490 OB03G17800 OB05G10350

Capping protein heterodimer (2):
LOC102721152, LOC102719408

Factor (10):
- LOC102700118 (actin-depolymerizing factor 1)
- LOC102707450 (actin-depolymerizing factor 11)
- LOC102707502 (actin-depolymerizing factor 5)
- LOC102710770 (actin-depolymerizing factor 4)
- LOC102720031 (actin-depolymerizing factor 2)
- OB03G46030
- OB04G28220
- OB05G10980
- OB07G20490
- OB10G23170

MapMan bin: Cytoskeleton organisation > microfilament network > actin polymerisation
Identifier: 20.2.2
Parent bin: Cytoskeleton organisation > microfilament network
Child terms with annotated genes: Cytoskeleton organisation > microfilament network > actin polymerisation > Arp2/3 actin polymerization initiation complex (8); Cytoskeleton organisation > microfilament network > actin polymerisation > SCAR/WAVE ARP2/3-activating complex (10); Cytoskeleton organisation > microfilament network > actin polymerisation > profilin actin nucleation protein (4); Cytoskeleton organisation > microfilament network > actin polymerisation > fimbrin actin-crosslinking factor (3); Cytoskeleton organisation > microfilament network > actin polymerisation > villin actin-crosslinking factor (6); Cytoskeleton organisation > microfilament network > actin polymerisation > formin actin filament elongation factor activities (17); Cytoskeleton organisation > microfilament network > actin polymerisation > actin capping protein heterodimer (2); Cytoskeleton organisation > microfilament network > actin polymerisation > actin-depolymerizing factor (ADF) (10)
